Clusters of the STRING functional association network
Organism: Glycine max

Snf8/Vps36 family, and ESCRT III complex: C6TD23_SOYBN, C6TGZ1_SOYBN, I1JQY0_SOYBN, I1JXZ5_SOYBN, I1KBM3_SOYBN, I1KD82_SOYBN, I1KJT1_SOYBN, I1KPU4_SOYBN, I1KVX9_SOYBN, I1KY58_SOYBN, I1N0R5_SOYBN, K7MD28_SOYBN
Snf8/Vps36 family, and ESCRT III complex: I1JXZ5_SOYBN, I1KD82_SOYBN, I1KJT1_SOYBN, I1KVX9_SOYBN, I1KY58_SOYBN
Snf8/Vps36 family, and ESCRT III complex: C6TGZ1_SOYBN, I1KBM3_SOYBN, I1KPU4_SOYBN, I1N0R5_SOYBN, K7MD28_SOYBN
Vps23 core domain, and VPS28 protein: A0A0R0GNX9, I1KQP3_SOYBN, I1LIR0_SOYBN, I1LPI0_SOYBN, I1MS22_SOYBN
Pseudouridine synthesis, and Srp40, C-terminal: LOC100776711, A0A0R0K0L5, LOC100306376, I1JGM9_SOYBN, GLYMA_U039500, I1JXQ3_SOYBN, I1K096_SOYBN, I1K170_SOYBN, I1K1M6_SOYBN, I1KUB2_SOYBN, I1LNG4_SOYBN, WBb225L1.16, I1LTK4_SOYBN, I1LVL0_SOYBN, I1M4J4_SOYBN, I1ML28_SOYBN, I1MSK1_SOYBN, I1MTA8_SOYBN, I1MYM9_SOYBN, I1N877_SOYBN, K7KE64_SOYBN, K7KQU9_SOYBN, K7KY63_SOYBN, K7L6F6_SOYBN, K7LU49_SOYBN, K7M084_SOYBN, K7M9T4_SOYBN, K7MYQ3_SOYBN, K7N1J3_SOYBN
Multivesicular body: LOC100802927, I1JJE3_SOYBN, I1K620_SOYBN, I1KJT5_SOYBN, I1LCK4_SOYBN, I1LEN7_SOYBN, I1LKT2_SOYBN, I1LRE7_SOYBN, I1LTU5_SOYBN, I1M5E2_SOYBN, I1M6L7_SOYBN, I1NHU3_SOYBN, K7MC09_SOYBN, K7MFV9_SOYBN, K7MN84_SOYBN
Mixed, incl. Microtubule Interacting and Trafficking molecule domain, and Vta1, C-terminal: I1JJE3_SOYBN, I1LCK4_SOYBN, I1LKT2_SOYBN, I1LRE7_SOYBN, I1LTU5_SOYBN, I1M5E2_SOYBN, I1M6L7_SOYBN, I1NHU3_SOYBN, K7MC09_SOYBN, K7MN84_SOYBN
Box H/ACA RNP complex, and mRNA pseudouridine synthesis: LOC100776711, A0A0R0K0L5, LOC100306376, I1JXQ3_SOYBN, I1K096_SOYBN, I1K170_SOYBN, I1KUB2_SOYBN, I1LNG4_SOYBN, WBb225L1.16, I1LTK4_SOYBN, I1LVL0_SOYBN, I1ML28_SOYBN, I1MTA8_SOYBN, I1MYM9_SOYBN, I1N877_SOYBN, K7KQU9_SOYBN, K7KY63_SOYBN, K7L6F6_SOYBN, K7LU49_SOYBN, K7M084_SOYBN, K7M9T4_SOYBN, K7MYQ3_SOYBN, K7N1J3_SOYBN
Microtubule Interacting and Trafficking molecule domain, and Vta1, C-terminal: I1JJE3_SOYBN, I1LCK4_SOYBN, I1LRE7_SOYBN, I1LTU5_SOYBN, I1M5E2_SOYBN
ALIX V-shaped domain, and ESCRT III complex: LOC100802927, I1K620_SOYBN, I1KJT5_SOYBN, I1LEN7_SOYBN, K7MFV9_SOYBN
Multivesicular body assembly, and ESCRT-II complex subunit: A0A0R0K2N8, I1K7I5_SOYBN, I1L524_SOYBN, I1MY45_SOYBN, K7K161_SOYBN
Box H/ACA RNP complex, and H/ACA ribonucleoprotein complex non-core subunit Naf1: A0A0R0K0L5, LOC100306376, I1JXQ3_SOYBN, I1K096_SOYBN, I1K170_SOYBN, I1KUB2_SOYBN, WBb225L1.16, I1LTK4_SOYBN, I1ML28_SOYBN, I1MTA8_SOYBN, I1N877_SOYBN, K7KY63_SOYBN, K7LU49_SOYBN, K7M084_SOYBN, K7M9T4_SOYBN, K7MYQ3_SOYBN, K7N1J3_SOYBN
Box H/ACA RNP complex, and Box C/D RNP complex: A0A0R0K0L5, LOC100306376, I1JXQ3_SOYBN, I1K096_SOYBN, I1K170_SOYBN, I1KUB2_SOYBN, WBb225L1.16, I1ML28_SOYBN, I1MTA8_SOYBN, I1N877_SOYBN, K7M084_SOYBN, K7M9T4_SOYBN
Box H/ACA RNP complex: LOC100306376, I1K170_SOYBN, I1MTA8_SOYBN, I1N877_SOYBN, K7M9T4_SOYBN
Icosanoid secretion, and 1-18:1-2-16:0-digalactosyldiacylglycerol desaturase activity: C6TAU9_SOYBN, I1J4D2_SOYBN, FAD6.1, K7L3F0_SOYBN, FAD6C_SOYBN
Mixed, incl. Myo-inositol transport, and Steryl acetyl hydrolase: LOC100784387, LOC100796508, LOC100804774, LOC100802679, I1LEY2_SOYBN, I1LFJ6_SOYBN, I1ME08_SOYBN, I1MWR8_SOYBN, I1N5D4_SOYBN, I1NJB7_SOYBN, I1NJB8_SOYBN, I1NJC0_SOYBN, K7L5B3_SOYBN, K7M9U6_SOYBN, K7MR47_SOYBN
Mixed, incl. Steryl acetyl hydrolase, and Acid Phosphatase: LOC100784387, LOC100804774, I1LEY2_SOYBN, I1ME08_SOYBN, I1N5D4_SOYBN, I1NJB7_SOYBN, I1NJB8_SOYBN, I1NJC0_SOYBN, K7L5B3_SOYBN, K7M9U6_SOYBN
Acid Phosphatase, and Myo-inositol transport: LOC100784387, I1NJB7_SOYBN, I1NJC0_SOYBN, K7L5B3_SOYBN, K7M9U6_SOYBN
Mixed, incl. Interferon gamma signaling, and Maspardin: A0A0R0ELF6, LOC100802307, A0A0R0G5R2, A0A0R0H1C4, A0A0R0KFK3, LOC100776326, C6TGI7_SOYBN, I1J8J9_SOYBN, I1JQT5_SOYBN, I1K0H3_SOYBN, I1KLQ4_SOYBN, I1L889_SOYBN, I1M057_SOYBN, I1M0B0_SOYBN, I1M1Y5_SOYBN, I1M4Z3_SOYBN, I1NBD7_SOYBN, K7KN02_SOYBN, K7L299_SOYBN, K7L2P9_SOYBN, K7L6P3_SOYBN, K7L9B3_SOYBN, K7LJ94_SOYBN, K7LVS6_SOYBN, K7MLH4_SOYBN
Mixed, incl. Maspardin, and Guanylate-binding protein, N-terminal: A0A0R0H1C4, A0A0R0KFK3, LOC100776326, I1J8J9_SOYBN, I1K0H3_SOYBN, I1KLQ4_SOYBN, I1L889_SOYBN, K7KN02_SOYBN, K7L299_SOYBN, K7L6P3_SOYBN, K7MLH4_SOYBN
Maspardin, and Memory: A0A0R0KFK3, I1J8J9_SOYBN, I1K0H3_SOYBN, K7L6P3_SOYBN, K7MLH4_SOYBN
Mixed, incl. Interferon gamma signaling, and Carboxypeptidase regulatory-like domain: LOC100802307, A0A0R0G5R2, C6TGI7_SOYBN, I1JQT5_SOYBN, I1M057_SOYBN, I1M0B0_SOYBN, I1M1Y5_SOYBN, I1M4Z3_SOYBN, I1NBD7_SOYBN, K7L2P9_SOYBN, K7L9B3_SOYBN, K7LVS6_SOYBN
Interferon gamma signaling, and Reciprocal meiotic recombination: LOC100802307, A0A0R0G5R2, I1M057_SOYBN, I1M0B0_SOYBN, I1M4Z3_SOYBN, K7L2P9_SOYBN
Box C/D RNP complex, and snoRNA guided rRNA pseudouridine synthesis: A0A0R0K0L5, I1JXQ3_SOYBN, I1K096_SOYBN, WBb225L1.16, I1ML28_SOYBN, K7M084_SOYBN
Carboxypeptidase regulatory-like domain, and Guanylate-binding protein, N-terminal: C6TGI7_SOYBN, I1JQT5_SOYBN, I1M1Y5_SOYBN, I1NBD7_SOYBN, K7LVS6_SOYBN
Mixed, incl. TRAM/LAG1/CLN8 homology domain, and Calcium-dependent cysteine-type endopeptidase activity: A0A0R0GJR2, A0A0R0HLS4, A0A0R0I9P7, A0A0R0JYM2, A0A0R0KZB1, A0A0R0L5Y8, A0A0R0L628, C6SYS7_SOYBN, C6TFQ5_SOYBN, C6TJY4_SOYBN, C6ZRN7_SOYBN, C6ZRP3_SOYBN, I1J8H0_SOYBN, I1JCD3_SOYBN, I1JJ09_SOYBN, I1JSB3_SOYBN, I1JSZ3_SOYBN, I1K198_SOYBN, I1K484_SOYBN, I1KMC5_SOYBN, I1KSP1_SOYBN, I1LA46_SOYBN, I1LFK7_SOYBN, I1LM10_SOYBN, I1LTM0_SOYBN, I1M4C2_SOYBN, I1M4I0_SOYBN, I1M706_SOYBN, I1MBN3_SOYBN, I1MUH0_SOYBN, I1N610_SOYBN, K7KWC5_SOYBN, K7L344_SOYBN, K7L9X3_SOYBN, K7LBJ6_SOYBN, K7LUF4_SOYBN, K7MCS6_SOYBN, K7MPB6_SOYBN, K7MPZ5_SOYBN, K7MRC9_SOYBN, K7N0Q8_SOYBN, K7N5J4_SOYBN
Mixed, incl. Calcium-dependent cysteine-type endopeptidase activity, and Prolyl 4-hydroxylase alpha subunit, Fe(2+) 2OG dioxygenase domain: A0A0R0GJR2, A0A0R0HLS4, A0A0R0JYM2, A0A0R0L5Y8, C6SYS7_SOYBN, C6TFQ5_SOYBN, C6TJY4_SOYBN, I1J8H0_SOYBN, I1JCD3_SOYBN, I1JJ09_SOYBN, I1JSB3_SOYBN, I1JSZ3_SOYBN, I1K198_SOYBN, I1K484_SOYBN, I1KSP1_SOYBN, I1LA46_SOYBN, I1LFK7_SOYBN, I1LM10_SOYBN, I1M4C2_SOYBN, I1M706_SOYBN, I1MUH0_SOYBN, I1N610_SOYBN, K7KWC5_SOYBN, K7L344_SOYBN, K7LUF4_SOYBN, K7MCS6_SOYBN, K7MPB6_SOYBN, K7N0Q8_SOYBN, K7N5J4_SOYBN
Mixed, incl. Calcium-dependent cysteine-type endopeptidase activity, and Probable calcium-binding protein CML48/49/50: A0A0R0HLS4, A0A0R0L5Y8, C6SYS7_SOYBN, C6TFQ5_SOYBN, I1J8H0_SOYBN, I1JSB3_SOYBN, I1JSZ3_SOYBN, I1K484_SOYBN, I1KSP1_SOYBN, I1LA46_SOYBN, I1LM10_SOYBN, I1M4C2_SOYBN, I1M706_SOYBN, K7L344_SOYBN, K7LUF4_SOYBN, K7MPB6_SOYBN, K7N0Q8_SOYBN
Calcium-dependent cysteine-type endopeptidase activity, and Probable calcium-binding protein CML48/49/50: A0A0R0HLS4, A0A0R0L5Y8, C6SYS7_SOYBN, C6TFQ5_SOYBN, I1JSB3_SOYBN, I1K484_SOYBN, I1KSP1_SOYBN, I1LA46_SOYBN, I1M4C2_SOYBN, K7L344_SOYBN, K7LUF4_SOYBN, K7N0Q8_SOYBN
Calcium-dependent cysteine-type endopeptidase activity, and Probable calcium-binding protein CML48/49/50: C6SYS7_SOYBN, C6TFQ5_SOYBN, I1JSB3_SOYBN, I1K484_SOYBN, I1KSP1_SOYBN, I1LA46_SOYBN, K7L344_SOYBN
Oleosin, and Prolyl 4-hydroxylase alpha subunit, Fe(2+) 2OG dioxygenase domain: A0A0R0GJR2, I1K198_SOYBN, I1LFK7_SOYBN, I1MUH0_SOYBN, I1N610_SOYBN, K7N5J4_SOYBN
Mixed, incl. TRAM/LAG1/CLN8 homology domain, and SUMO-specific endopeptidase activity: A0A0R0I9P7, A0A0R0KZB1, A0A0R0L628, C6ZRN7_SOYBN, C6ZRP3_SOYBN, I1KMC5_SOYBN, I1LTM0_SOYBN, I1M4I0_SOYBN, I1MBN3_SOYBN, K7L9X3_SOYBN, K7LBJ6_SOYBN, K7MPZ5_SOYBN, K7MRC9_SOYBN
Receptor-like protein kinase ANXUR1-like, and Domain with 2 conserved Trp (W) residues: A0A0R0I9P7, C6ZRN7_SOYBN, C6ZRP3_SOYBN, I1MBN3_SOYBN, K7LBJ6_SOYBN
Purine-rich element binding protein family, and SUMO-specific endopeptidase activity: A0A0R0KZB1, A0A0R0L628, I1KMC5_SOYBN, I1LTM0_SOYBN, I1M4I0_SOYBN
Mixed, incl. Receptor-like kinase WAK-like, and Receptor-like cytosolic serine/threonine-protein kinase RBK1/2/STUNTED: A0A0R0EA94, A0A0R0EX69, CRK59, A0A0R0F4R7, A0A0R0FH08, A0A0R0GBV4, A0A0R0HCY3, A0A0R0II11, A0A0R0IK57, A0A0R0IN76, A0A0R0IWR8, A0A0R0KHR8, LOC100794393, A0A368UGE5, G3ECQ9_SOYBN, I1JX70_SOYBN, I1JXZ6_SOYBN, I1K1M3_SOYBN, I1K249_SOYBN, I1KBL7_SOYBN, I1KDW8_SOYBN, I1KGT5_SOYBN, I1KIZ4_SOYBN, I1KPP1_SOYBN, I1KQW6_SOYBN, I1LFV0_SOYBN, I1LHD5_SOYBN, I1LMH1_SOYBN, I1LXD7_SOYBN, I1MA99_SOYBN, I1MAA3_SOYBN, I1MLT0_SOYBN, I1N409_SOYBN, I1N4N6_SOYBN, K7K404_SOYBN, K7KM53_SOYBN, K7KWQ2_SOYBN, K7KX45_SOYBN, K7L5H3_SOYBN, K7LEM7_SOYBN, K7LEN5_SOYBN, K7LY33_SOYBN, K7M712_SOYBN, K7M738_SOYBN, K7MUF0_SOYBN
Mixed, incl. Receptor-like kinase WAK-like, and Receptor-like cytosolic serine/threonine-protein kinase RBK1/2/STUNTED: A0A0R0EX69, A0A0R0F4R7, A0A0R0FH08, A0A0R0II11, A0A0R0IK57, A0A0R0IN76, A0A0R0IWR8, LOC100794393, G3ECQ9_SOYBN, I1JX70_SOYBN, I1JXZ6_SOYBN, I1K1M3_SOYBN, I1K249_SOYBN, I1KBL7_SOYBN, I1KDW8_SOYBN, I1KIZ4_SOYBN, I1KQW6_SOYBN, I1LFV0_SOYBN, I1LMH1_SOYBN, I1LXD7_SOYBN, I1MAA3_SOYBN, I1N409_SOYBN, K7KWQ2_SOYBN, K7KX45_SOYBN, K7LEM7_SOYBN, K7LEN5_SOYBN, K7LY33_SOYBN, K7M712_SOYBN, K7M738_SOYBN, K7MUF0_SOYBN
Mixed, incl. EGF-type aspartate/asparagine hydroxylation site, and Receptor-like cytosolic serine/threonine-protein kinase RBK1/2/STUNTED: A0A0R0EX69, A0A0R0F4R7, A0A0R0FH08, A0A0R0II11, A0A0R0IK57, G3ECQ9_SOYBN, I1JX70_SOYBN, I1JXZ6_SOYBN, I1K1M3_SOYBN, I1K249_SOYBN, I1KBL7_SOYBN, I1KDW8_SOYBN, I1KIZ4_SOYBN, I1KQW6_SOYBN, I1LXD7_SOYBN, I1MAA3_SOYBN, K7KWQ2_SOYBN, K7KX45_SOYBN, K7LEN5_SOYBN, K7M738_SOYBN, K7MUF0_SOYBN
Mixed, incl. Legume lectin, alpha chain, conserved site, and LysM domain: A0A0R0EX69, A0A0R0F4R7, A0A0R0FH08, A0A0R0II11, A0A0R0IK57, I1JX70_SOYBN, I1KDW8_SOYBN, I1KQW6_SOYBN, I1LXD7_SOYBN, K7KWQ2_SOYBN, K7KX45_SOYBN, K7MUF0_SOYBN
Mixed, incl. Receptor-like cytosolic serine/threonine-protein kinase RBK1/2/STUNTED, and Legume lectin, alpha chain, conserved site: A0A0R0EX69, A0A0R0II11, A0A0R0IK57, I1KQW6_SOYBN, I1LXD7_SOYBN, K7KWQ2_SOYBN, K7KX45_SOYBN
Mixed, incl. EGF-type aspartate/asparagine hydroxylation site, and Receptor-like cytosolic serine/threonine-protein kinase RBK1/2/STUNTED: G3ECQ9_SOYBN, I1JXZ6_SOYBN, I1K1M3_SOYBN, I1K249_SOYBN, I1KBL7_SOYBN, I1KIZ4_SOYBN, I1MAA3_SOYBN, K7M738_SOYBN
